One subsystem of G._dulcis_SBML_model (Drrachelmoore/Gloeocapsopsis_dulcis-GEM), a genome-scale metabolic model of Gloeocapsopsis dulcis: 5 reactions.
The model file names no subsystems; reactions are grouped by the subsystem or pathway that their identifiers have in BiGG, VMH, KEGG or MetaCyc, so a group may be only a fragment of its pathway.

1. 5-oxo-L-proline amidohydrolase (ATP-hydrolysing), EC 3.5.2.9
   2 H2O + ATP + 5-Oxoproline -> ADP + Phosphate + L-Glutamate + H+  (cytosol)

2. glutathione gamma-glutamylaminopeptidase, EC 2.3.2.2, 3.4.19.13
   H2O + GSH <-> L-Glutamate + Cys-Gly  (cytosol)

3. L-cysteinylglycine dipeptidase, EC 3.4.13.-, 3.4.11.2, 3.4.11.1, 3.4.11.23, 3.4.13.18
   H2O + Cys-Gly <-> Glycine + L-Cysteine  (cytosol)

4. gamma-L-Glutamyl-L-cysteine:glycine ligase (ADP-forming), EC 6.3.2.3
   ATP + Glycine + gamma-Glutamylcysteine -> ADP + Phosphate + GSH + H+  (cytosol)

5. glutathione:NADP+ oxidoreductase, EC 1.8.1.7, 1.6.4.2
   NADP + 2 GSH <-> NADPH + H+ + Oxidized glutathione  (cytosol)

Subsystem: Glutathione metabolism